Biotin biosynthesis in Thermovibrio guaymasensis

Class: Cofactor biosynthesis. Proteins placed by automatic annotation (unreviewed entries).

Sub-pathway: 7,8-diaminononanoate from 8-amino-7-oxononanoate (SAM route)
Step 1 of 1: adenosylmethionine--8-amino-7-oxononanoate transaminase (EC 2.6.1.62). Genes: bioA (C7457_1206, A0A420W6Q0)
  (8S)-8-amino-7-oxononanoate + S-adenosyl-L-methionine = S-adenosyl-4-methylsulfanyl-2-oxobutanoate + (7R,8S)-7,8-diammoniononanoate [RHEA:16861]

Sub-pathway: biotin from 7,8-diaminononanoate
Step 1 of 2: dethiobiotin synthase (EC 6.3.3.3). Genes: bioD (C7457_0914, A0A420W9R2)
  (7R,8S)-7,8-diammoniononanoate + CO2 + ATP = (4R,5S)-dethiobiotin + ADP + phosphate + 3 H(+) [RHEA:15805]
Step 2 of 2: biotin synthase (EC 2.8.1.6). Genes: bioB (C7457_1181, A0A420W6Q8)
  (4R,5S)-dethiobiotin + (sulfur carrier)-SH + 2 reduced [2Fe-2S]-[ferredoxin] + 2 S-adenosyl-L-methionine = (sulfur carrier)-H + biotin + 2 5'-deoxyadenosine + 2 L-methionine + 2 oxidized [2Fe-2S]-[ferredoxin] [RHEA:22060]

Not placed at a step:
Member: 8-amino-7-oxononanoate synthase (EC 2.3.1.47). Genes: C7457_0854 (A0A420W9L3)
  6-carboxyhexanoyl-[ACP] + L-alanine + H(+) = (8S)-8-amino-7-oxononanoate + holo-[ACP] + CO2 [RHEA:42288]
